EMBL GEMs Gilvimarinus polysaccharolyticus YN3: genome-scale metabolic model of Gilvimarinus polysaccharolyticus YN3
Built automatically with CarveMe from the RefSeq genome (Machado et al. 2018, PMID 30192979).

The model has 1592 reactions, 1196 metabolites and 703 genes. Metabolites by compartment: cytosol 825, periplasm 215, extracellular space 156.
The model file names no subsystems; reactions are grouped by the subsystem or pathway that their identifiers have in BiGG, VMH, KEGG or MetaCyc, so a group may be only a fragment of its pathway.

Subsystems (reactions, genes):
- Glycerophospholipid metabolism: 171, 19
- Exchange and demand reactions: 158, 0
- Cofactor and Prosthetic Group Biosynthesis: 131, 120
- Transport, Inner Membrane: 122, 25
- Cell Envelope Biosynthesis: 107, 39
- Transport, Outer Membrane Porin: 78, 6
- Alternate Carbon Metabolism: 78, 59
- Nucleotide Salvage Pathway: 69, 42
- Transport: 55, 35
- Lipopolysaccharide Biosynthesis / Recycling: 55, 23
- Membrane Lipid Metabolism: 51, 21
- Inorganic Ion Transport and Metabolism: 29, 26
- Transport, extracellular: 26, 20
- Oxidative Phosphorylation: 24, 42
- Murein Recycling: 23, 16
- Purine and Pyrimidine Biosynthesis: 22, 20
- Arginine and proline metabolism: 21, 22
- Tyrosine, Tryptophan, and Phenylalanine Metabolism: 20, 20
- Transport, Outer Membrane: 18, 9
- Lysine metabolism: 16, 7
- Valine, leucine, and isoleucine metabolism: 16, 14
- Cysteine Metabolism: 15, 19
- Histidine metabolism: 14, 13
- Reactions with no subsystem: 14, 7
- Pentose phosphate pathway: 14, 13
- Folate Metabolism: 13, 15
- Glycolysis / Gluconeogenesis: 13, 17
- Murein Biosynthesis: 12, 6
- Citric Acid Cycle: 11, 17
- Methionine Metabolism: 11, 11
- Threonine and Lysine Metabolism: 11, 12
- PHAs Metabolism: 10, 1
- Pyruvate metabolism: 8, 10
- Nitrogen metabolism: 7, 6
- Aromatic Compound degradation: 7, 0
- Glycine and Serine Metabolism: 6, 9
- Xylan Metabolism: 6, 4
- Alanine and Aspartate Metabolism: 5, 5
- Mannan Metabolism: 5, 2
- Glutamate metabolism: 5, 6
- Tyrosine metabolism: 4, 1
- Carbohydrates and related molecules: 4, 4
- Lipids: 4, 0
- Sulfur metabolism: 4, 4
- Methylglyoxal Metabolism: 4, 5
- Amino Acid Metabolism: 4, 5
- Glyoxylate and dicarboxylate metabolism: 4, 3
- Anaplerotic Reactions: 4, 4
- NAD Metabolism: 4, 3
- Folate biosynthesis: 3, 3
- 4 hydroxyphenylacetate catabolism: 3, 3
- Fructose and mannose metabolism: 3, 2
- Glycine, serine, alanine, and threonine metabolism: 3, 2
- Vitamins and Cofactor Biosynthesis: 2, 2
- Nucleotides: 2, 2
- TCA cycle: 2, 3
- Glycerolipid metabolism: 2, 2
- Purine metabolism: 2, 1
- Starch and sucrose metabolism: 2, 2
- Riboflavin metabolism: 2, 3
- Central Metabolism: 2, 4
- Galactose metabolism: 2, 1
- Glucan Metabolism: 2, 2
- Laminarine Metabolism: 2, 2
- Biomass and maintenance functions: 2, 3
- Gluconeogenesis: 2, 1
- Benzoate degradation: 1, 1
- Urea cycle and metabolism of amino groups: 1, 1
- Fatty Acid Degradation: 1, 1
- Transport of unknown mechanism: 1, 0
- Coenzymes and prosthetic groups: 1, 1
- IMP Biosynthesis: 1, 1
- Redox Metabolism: 1, 2
- Other Amino Acid Metabolism: 1, 1
- Starch metabolism: 1, 1
- Phenylalanine, tyrosine and tryptophan biosynthesis: 1, 2
- Cellulose Metabolism: 1, 1
- Pyrimidine metabolism: 1, 1
- Nucleotides and nucleic acids: 1, 1
- Putative Transporters: 1, 0
- Glycogen Metabolism: 1, 1
- Calvin cycle/Pentose phosphate pathway: 1, 0
- Glutathione metabolism: 1, 1
- Butanoate metabolism: 1, 1
- Terpenoid backbone biosynthesis: 1, 1
- Energy Metabolism: 1, 0
- Amino acids and related molecules: 1, 0
- Channel-type facilitator: 1, 5
- Nucleotide Metabolism: 1, 1
- Polyprenyl Metabolism: 1, 1
- Other: 1, 0
- Nitrite metabolism: 1, 1
- Arabinogalactan biosynthesis: 1, 1
- Aromatic Acid Breakdown: 1, 2
- Fatty Acid Metabolism: 1, 0
- Respiration: 1, 1
- Alternate Carbon source: 1, 0
- Pentose and glucuronate interconversions: 1, 0
- Secondary transporters: 1, 1
- Glycine, serine and threonine metabolism: 1, 1
- Oxidoreduction of electron transfer metabolites: 1, 1
- SUCC transport: 1, 1
- SUC transport: 1, 0
- Phosphate and sulfur: 1, 1
- Cofactor and Prosthetic Group Metabolism: 1, 3
- Aminosugar metabolism: 1, 1
- UREA CYCLE: 1, 3

Biomass reaction Biomass reaction: 0.000215957 10-Formyltetrahydrofolate + 0.497466 L-Alanine + 0.000215957 S-Adenosyl-L-methionine + 0.286451 L-Arginine + 0.233442 L-Asparagine + 0.233442 L-Aspartate + 52.4155 ATP + 0.00504062 Calcium + 0.00504062 Chloride + 0.000557809 Coenzyme A + 9.68419e-05 Co2+ + 0.129292 CTP + 0.000686609 Cu2+ + 0.0886878 L-Cysteine + 0.0253397 DATP + 0.0261638 DCTP + 0.0261638 DGTP + 0.0253397 DTTP + 0.000215957 Flavin adenine dinucleotide oxidized + 0.00650293 Fe2+ + 0.00756142 Fe3+ + 0.254849 L-Glutamine + 0.254849 L-Glutamate + 0.59329 Glycine + 0.208303 GTP + 47.0666 H2O + 0.0917461 L-Histidine + 0.281354 L-Isoleucine + 0.189029 Potassium + 0.436303 L-Leucine + 0.332324 L-Lysine + 0.148832 L-Methionine + 0.00840103 Magnesium + 0.000215957 5,10-Methylenetetrahydrofolate + 0.000669178 Mn2+ + 9.68419e-05 Menaquinol 8 + 0.00177318 Nicotinamide adenine dinucleotide + 0.000432883 Nicotinamide adenine dinucleotide phosphate + 0.179414 L-Phenylalanine + 0.214074 L-Proline + 0.000215957 Pyridoxal 5'-phosphate + 0.000215957 Riboflavin + 0.208977 L-Serine + 0.004201 Sulfate + 0.000215957 5,6,7,8-Tetrahydrofolate + 0.000215957 Thiamine diphosphate + 0.245675 L-Threonine + 0.0550478 L-Tryptophan + 0.133541 L-Tyrosine + 0.0968419 Undecaprenyl-diphospho-N-acetylmuramoyl-(N-acetylglucosamine)-L-ala-D-glu-meso-2,6-diaminopimeloyl-D-ala-D-ala + 0.139553 UTP + 0.409798 L-Valine + 0.000330231 Zinc => 52.2462 ADP + 52.2462 H+ + 52.242 Phosphate + 0.749462 Diphosphate